Oxidative phosphorylation in Sphingopyxis bauzanensis

Class: Energy metabolism. Proteins placed by automatic annotation (unreviewed entries).

Member: cytochrome-c oxidase (EC 7.1.1.9). Genes: ccoN (CDQ92_15235, A0A246JUK7), ctaD (CDQ92_07585, A0A246JX09), ctaD (CDQ92_01560, A0A246K065)
  4 Fe(II)-[cytochrome c] + O2 + 8 H(+)(in) = 4 Fe(III)-[cytochrome c] + 2 H2O + 4 H(+)(out) [RHEA:11436]
Other members. Genes: ccoP (CDQ92_15250, A0A246JSV8)
